UTP and CTP dephosphorylation II in Corynebacterium pseudopelargi
Subsystem of Corynebacterium-Pseudopelargi (paromita98/RECONSTRUCTION-OF-GENOME-SCALE-METABOLIC-MODEL), a genome-scale metabolic model of Corynebacterium pseudopelargi. It holds 5 reactions and 4 genes.

1. ATP phosphohydrolase (protein-secreting), EC 7.1.2.2, 3.6.3.14
   H2O + ATP -> Phosphate + H+ + ADP  (cytosol)
   Genes: (NZ_CP033898_1_1429421_1428003 and NZ_CP033898_1_1432111_1430486) or NZ_CP033898_1_1505048_1508482 or NZ_CP033898_1_430464_431228
   KEGG R00086; MetaNetX MNXR96131

2. UTP phosphohydrolase, EC 3.6.1.15
   H2O + UTP -> Phosphate + H+ + UDP  (cytosol)
   KEGG R00159; MetaNetX MNXR101933

3. GTP phosphohydrolase (vesicle-releasing), EC 3.6.1.15
   H2O + GTP -> Phosphate + H+ + GDP  (cytosol)
   KEGG R00335; MetaNetX MNXR102043

4. CTP phosphohydrolase, EC 3.6.1.15
   H2O + CTP -> Phosphate + H+ + CDP  (cytosol)
   KEGG R00569; MetaNetX MNXR102045

5. ITP phosphohydrolase, EC 3.6.1.15
   H2O + ITP -> Phosphate + H+ + IDP  (cytosol)
   KEGG R00719; MetaNetX MNXR100892